A KEGG organism pathway
Organism: Nostoc cf. commune (Prokaryotes > Bacteria > Cyanobacteriota > Nostoc)
Projected from a reference pathway through KEGG orthologs, so not all of it need apply to this organism.
Only part of this genome's gene assignments is listed here.

## Reactions
Anthraniloyl-CoA => 2-Methylquinolin-4-ol. Anthraniloyl-CoA + 2 Malonyl-CoA <=> 2-Methylquinolin-4-ol + 3 CO2 + 3 CoA (R12049, EC 2.3.1.-). Catalysed by acyl carrier protein: acpP (ANSO36C_35520).
Phosphoenolpyruvate <=> 3-Phosphonopyruvate (R00661, EC 5.4.2.9). Catalysed by phosphoenolpyruvate phosphomutase: pepM (ANSO36C_01080).
3-Phosphonopyruvate => Phosphonoacetaldehyde. 3-Phosphonopyruvate <=> Phosphonoacetaldehyde + CO2 (R04053, EC 4.1.1.82). Catalysed by phosphonopyruvate decarboxylase: ANSO36C_01090.

Name of this pathway: Biosynthesis of various antibiotics - Nostoc cf. commune
KEGG pathway ncf00998
Class: Metabolism > Biosynthesis of other secondary metabolites
